Pathway: ECM-receptor interaction - Apaloderma vittatum (bar-tailed trogon)
KEGG pathway avit04512
Organism: Apaloderma vittatum (bar-tailed trogon) (Eukaryotes > Animals > Birds > other Telluraves)
Derived from the reference map by orthology, which does not show that the pathway is active here.
Only part of this genome's gene assignments is listed here.
Class: Environmental Information Processing > Signaling molecules and interaction

Interactions and regulation (reference wiring, genes placed by orthology)
Key: -> activation, -| inhibition, => induced expression, =| repressed expression, --- binding, -+- dissociation, ..> indirect effect, -/- lost interaction, ... state change.
COL1A2 group (COL1A2, COL4A2, COL4A1, COL4A4, COL4A3, COL6A2, COL6A1, COL6A3, COL9A3, 104275688 [COL4A]) -> the complex of ITGB1 + 104267846 [ITGA1]
LAMC1 group (LAMC1, LAMB1, LAMA5, LAMA3, LAMA4, LAMB4, LAMC2, 104270630 [LAMA1_2], 104278055 [LAMC3]) -> the complex of ITGB1 + 104267846 [ITGA1]
COL1A2 group -> the complex of ITGA2 + ITGB1
LAMC1 group -> the complex of ITGA2 + ITGB1
FN1 -> the complex of ITGA8 + ITGB1
104273857 [VTN] -> the complex of ITGA8 + ITGB1
TNN/TNC/104273229 [TN] -> the complex of ITGA8 + ITGB1
the complex of NPNT/104275511 [NPNT] + FREM1 + FRAS1 -> the complex of ITGA8 + ITGB1
104273857 [VTN] -> the complex of ITGAV + ITGB3
FN1 -> the complex of ITGAV + ITGB3
VWF -> the complex of ITGAV + ITGB3
SPP1 -> the complex of ITGAV + ITGB3
104273540 [IBSP] -> the complex of ITGAV + ITGB3
MEPE -> the complex of ITGAV + ITGB3
COL1A2 group -> CD44
CD44 is linked to Hyaluronic acid via Hyaluronic acid
FN1 -> CD44
LAMC1 group -> CD44
COL1A2 group -> SDC1/SDC4
FN1 -> SDC1/SDC4
CHAD -> the complex of ITGA2 + ITGB1
LAMC1 group -> ITGB1
THBS1 group (THBS1, THBS4, THBS2, COMP) -> ITGB1
COL1A2 group -> ITGB1
TNN/TNC/104273229 [TN] -> ITGB1
SPP1 -> ITGB1
COL1A2 group -> ITGB1
LAMC1 group -> ITGB1
TNN/TNC/104273229 [TN] -> the complex of ITGAV + ITGB3
THBS1 group -> the complex of ITGAV + ITGB3
104273857 [VTN] -> ITGB3
FN1 -> ITGB3
VWF -> ITGB3
THBS1 group -> ITGB3
THBS1 group -> SDC1/SDC4
TNN/TNC/104273229 [TN] -> SDC1/SDC4
LAMC1 group -> 104279110 [SV2]
FN1 -> ITGB1
FN1 -> the complex of ITGA4 + ITGB1
SPP1 -> the complex of ITGA4 + ITGB1
COL1A2 group -> ITGB1
COL1A2 group -> the complex of ITGA11 + ITGB1
FN1 -> the complex of ITGAV + ITGB1
104273857 [VTN] -> ITGAV
104273540 [IBSP] -> ITGAV
SPP1 -> ITGAV
FN1 -> the complex of ITGB6 + ITGAV
THBS1 group -> CD36
VWF -> the complex of GP1BB + GP1BA + 104271814 [GP5]
FN1 -> ITGB1
LAMC1 group -> the complex of ITGA6 + ITGB1
SPP1 -> the complex of ITGAV + ITGB1
104273857 [VTN] -> the complex of ITGAV + ITGB1
TNN/TNC/104273229 [TN] -> the complex of ITGB6 + ITGAV
COL1A2 group -> the complex of ITGB8 + ITGAV
FN1 -> the complex of ITGB8 + ITGAV
LAMC1 group -> the complex of ITGB8 + ITGAV
LAMC1 group -> 104271171 [DAG1]
LAMC1 group -> ITGB1
FN1 -> ITGA4
104273857 [VTN] -> the complex of ITGB8 + ITGAV
LAMC1 group -> the complex of ITGB4 + ITGA6
HMMR is linked to Hyaluronic acid via Hyaluronic acid

Genes
VWF (104273953): von Willebrand factor [K03900]
THBS4 (104271270): thrombospondin-4 [K04659]
THBS2 (104276600): thrombospondin-2 [K04659]
COMP (104277127): cartilage oligomeric matrix protein [K04659]
LAMC1 (104280404): laminin, gamma 1 [K05635]
LAMB1 (104276926): laminin, beta 1 [K05636]
104270630: laminin, alpha 1/2 [K05637]
FN1 (104276952): LOW QUALITY PROTEIN: fibronectin [K05717]
ITGB1 (104277166): integrin beta-1 [K05719]
COL1A2 (104267659): collagen type I alpha [K06236]
COL4A2 (104271216): collagen alpha-2(IV) chain [K06237]
COL4A1 (104275267): collagen alpha-1(IV) chain [K06237]
104275688: collagen alpha-6(IV) chain-like [K06237]
COL4A4 (104278702): collagen alpha-4(IV) chain [K06237]
COL4A3 (104279218): collagen alpha-3(IV) chain [K06237]
COL6A2 (104277214): LOW QUALITY PROTEIN: collagen alpha-2(VI) chain [K06238]
COL6A1 (104277215): collagen alpha-1(VI) chain [K06238]
COL6A3 (104278177): collagen alpha-3(VI) chain [K06238]
LAMA5 (104273381): laminin, alpha 3/5 [K06240]
LAMA3 (104277882): laminin, alpha 3/5 [K06240]
LAMA4 (104267799): laminin, alpha 4 [K06241]
LAMB4 (104270520): laminin, beta 4 [K06245]
LAMC2 (104276977): laminin, gamma 2 [K06246]
104278055: laminin, gamma 3 [K06247]
CHAD (104268991): chondroadherin [K06248]
SPP1 (104273333): secreted phosphoprotein 1 [K06250]
104273857: vitronectin-like [K06251]
104273229: tenascin [K06252]
TNN (104276545): tenascin [K06252]
TNC (104276829): tenascin [K06252]
104273540: integrin binding sialoprotein [K06253]
CD44 (104277218): CD44 antigen [K06256]
SDC1 (104281399): syndecan-1 [K06257]
104279110: synaptic vesicle glycoprotein 2C [K06258]
CD36 (104281296): platelet glycoprotein 4 [K06259]
104271814: platelet glycoprotein V-like [K06260]
GP1BA (104275767): LOW QUALITY PROTEIN: platelet glycoprotein Ib alpha chain [K06261]
GP1BB (104267021): platelet glycoprotein Ib beta chain [K06262]
104271171: dystroglycan 1 [K06265]
HMMR (104268494): hyaluronan mediated motility receptor [K06267]
104267846: integrin alpha-1-like [K06480]
ITGA2 (104279512): integrin alpha-2 [K06481]
ITGA4 (104276127): integrin alpha-4 [K06483]
ITGA6 (104267540): integrin alpha-6 [K06485]
ITGAV (104273013): integrin alpha-V [K06487]
ITGB3 (104277723): integrin beta-3 [K06493]
ITGB4 (104272069): LOW QUALITY PROTEIN: integrin beta-4 [K06525]
ITGA8 (104271746): integrin alpha 8 [K06584]
ITGA11 (104274366): integrin alpha 11 [K06587]
ITGB6 (104279454): integrin beta-6 [K06589]
ITGB8 (104280904): integrin beta-8 [K06591]
NPNT (104273052): nephronectin [K06824]
104275511: nephronectin [K06824]
COL9A3 (104275253): collagen type IX alpha [K08131]
SDC4 (104273422): syndecan 4 [K16338]
THBS1 (104275457): thrombospondin 1 [K16857]
FRAS1 (104273429): extracelluar matrix protein FRAS1 [K23379]
FREM1 (104274986): FRAS1-related extracelluar matrix protein 1/2 [K23380]
MEPE (104273541): matrix extracellular phosphoglycoprotein [K26442]
